Organism: Secale cereale
Source: MapMan bin assignment (PLAZA 5.0)

Genes assigned to this bin (20):
GWHGASIY004520, GWHGASIY042194, GWHGASIY026811, GWHGASIY020627, GWHGASIY038327, GWHGASIY032866, GWHGASIY022269, GWHGASIY022694, GWHGASIY021725, GWHGASIY005238, GWHGASIY012193, GWHGASIY022268, GWHGASIY028409, GWHGASIY020628, GWHGASIY022691, GWHGASIY020630, GWHGASIY008932, GWHGASIY042391, GWHGASIY024916, GWHGASIY022270

MapMan bin: Solute transport > carrier-mediated transport > OPT family > oligopeptide transporter (OPT)
Identifier: 24.2.10.2
Parent bin: Solute transport > carrier-mediated transport > OPT family
